Pathway: Ubiquitin mediated proteolysis - Drosophila miranda
KEGG pathway dmn04120
Organism: Drosophila miranda (Eukaryotes > Animals > Insects > Diptera)
Derived from the reference map by orthology, which does not show that the pathway is active here.
Class: Genetic Information Processing > Folding, sorting and degradation

## Genes
- 108153453: LOW QUALITY PROTEIN: uncharacterized protein LOC108153453 [K08770]
- 108157008: polyubiquitin-C [K08770]
- RpL40 (108161758): ubiquitin-60S ribosomal protein L40 [K02927]
- RpS27A (108161615): ubiquitin-40S ribosomal protein S27a [K02977]
- 108159286: ubiquitin-like modifier-activating enzyme 1 [K03178; EC 6.2.1.45]
- 117185694: ubiquitin-like modifier-activating enzyme 1 [K03178; EC 6.2.1.45]
- Aos1 (108155626): SUMO-activating enzyme subunit 1 [K10684; EC 6.2.1.45]
- Uba2 (108152900): SUMO-activating enzyme subunit 2 [K10685; EC 6.2.1.45]
- Uba3 (108159139): nedd8-activating enzyme E1 catalytic subunit [K10686; EC 6.2.1.64]
- Ubc6 (108154711): ubiquitin-conjugating enzyme E2-17 kDa [K10573; EC 2.3.2.23]
- vih (108151339): ubiquitin-conjugating enzyme E2 C [K06688; EC 2.3.2.23]
- eff (108154929): ubiquitin-conjugating enzyme E2-17 kDa isoform X2 [K06689; EC 2.3.2.23]
- 108162402: ubiquitin-conjugating enzyme E2 D3-like [K06689; EC 2.3.2.23]
- 108162404: ubiquitin-conjugating enzyme E2 D2-like [K06689; EC 2.3.2.23]
- 117186656: ubiquitin-conjugating enzyme E2 D4-like [K06689; EC 2.3.2.23]
- 117186657: ubiquitin-conjugating enzyme E2 D4-like [K06689; EC 2.3.2.23]
- 117186747: ubiquitin-conjugating enzyme E2-24 kDa-like [K06689; EC 2.3.2.23]
- 117186774: ubiquitin-conjugating enzyme E2 D4-like [K06689; EC 2.3.2.23]
- 117186782: ubiquitin-conjugating enzyme E2 D4-like isoform X1 [K06689; EC 2.3.2.23]
- 117188964: ubiquitin-conjugating enzyme E2 D3-like [K06689; EC 2.3.2.23]
- 108150763: ubiquitin-conjugating enzyme E2 D2 [K20217; EC 2.3.2.23]
- Ubc2 (108163575): ubiquitin-conjugating enzyme E2-24 kDa [K20217; EC 2.3.2.23]
- Ubc87F (108155375): ubiquitin-conjugating enzyme E2 G1 [K10575; EC 2.3.2.23]
- Ube2g1 (108157091): ubiquitin-conjugating enzyme E2 G1 [K10575; EC 2.3.2.23]
- Ubc7 (108164875): ubiquitin-conjugating enzyme E2 G2 [K04555; EC 2.3.2.23]
- 108154439: ubiquitin-conjugating enzyme E2 6 [K10576; EC 2.3.2.23]
- UbcE2H (108158793): ubiquitin-conjugating enzyme E2 H [K10576; EC 2.3.2.23]
- 108161820: SUMO-conjugating enzyme UBC9-like [K10577]
- lwr (108163976): SUMO-conjugating enzyme UBC9-B [K10577]
- 108157160: ubiquitin-conjugating enzyme E2 J2 [K04554; EC 2.3.2.23]
- 108150801: ubiquitin-conjugating enzyme E2-22 kDa-like [K04649; EC 2.3.2.23]
- Ubc4 (108152534): ubiquitin-conjugating enzyme E2-22 kDa [K04649; EC 2.3.2.23]
- 108152854: ubiquitin-conjugating enzyme E2-22 kDa-like [K04649; EC 2.3.2.23]
- 108162163: ubiquitin-conjugating enzyme E2-22 kDa-like [K04649; EC 2.3.2.23]
- 108153386: ubiquitin-conjugating enzyme E2 L3 [K04552; EC 2.3.2.23]
- Ubc84D (108157165): ubiquitin-conjugating enzyme E2-18 kDa [K04552; EC 2.3.2.23]
- Ubc10 (108159495): ubiquitin-conjugating enzyme E2 L3 [K04552; EC 2.3.2.23]
- 117193603: ubiquitin-conjugating enzyme E2 L3-like [K04552; EC 2.3.2.23]
- UbcE2M (108152462): nedd8-conjugating enzyme UbcE2M [K10579; EC 2.3.2.34]
- ben (108164647): ubiquitin-conjugating enzyme E2 N [K10580; EC 2.3.2.23]
- 108155632: (E3-independent) E2 ubiquitin-conjugating enzyme UBE2O [K10581; EC 2.3.2.24]
- 108153754: ubiquitin-conjugating enzyme E2 Q2-like [K10582; EC 2.3.2.23]
- 108161191: ubiquitin-conjugating enzyme E2 Q2 isoform X1 [K10582; EC 2.3.2.23]
- 108163647: ubiquitin-conjugating enzyme E2Q-like protein CG4502 [K10582; EC 2.3.2.23]
- 117186561: ubiquitin-conjugating enzyme E2 Q2-like [K10582; EC 2.3.2.23]
- 117186562: ubiquitin-conjugating enzyme E2 Q2-like [K10582; EC 2.3.2.23]
- 108150877: ubiquitin-conjugating enzyme E2 R2 [K02207; EC 2.3.2.23]
- 108163867: ubiquitin-conjugating enzyme E2 R1-like [K02207; EC 2.3.2.23]
- 108155372: ubiquitin-conjugating enzyme E2 S isoform X1 [K10583; EC 2.3.2.23]
- 108159623: ubiquitin-conjugating enzyme E2 W isoform X1 [K10688; EC 2.3.2.23, 2.3.2.25]
- 117185800: ubiquitin-conjugating enzyme E2 W-like isoform X1 [K10688; EC 2.3.2.23, 2.3.2.25]
- Bruce (108154832): baculoviral IAP repeat-containing protein 6 isoform X1 [K10586; EC 2.3.2.23]
- Ube3a (108152330): ubiquitin-protein ligase E3A isoform X1 [K10587; EC 2.3.2.26]
- 108152901: ubiquitin-protein ligase E3B [K10588; EC 2.3.2.26]
- 108158935: ubiquitin-protein ligase E3C [K10589; EC 2.3.2.26]
- 108159624: E3 ubiquitin-protein ligase Smurf1 [K04678; EC 2.3.2.26]
- Smurf (117187817): E3 ubiquitin-protein ligase Smurf1 [K04678; EC 2.3.2.26]
- Su(dx) (108163243): E3 ubiquitin-protein ligase Su(dx) [K05633; EC 2.3.2.26]
- ctrip (108154092): E3 ubiquitin-protein ligase TRIP12 isoform X1 [K10590; EC 2.3.2.26]
- Nedd4 (108151384): E3 ubiquitin-protein ligase Nedd-4 isoform X1 [K10591; EC 2.3.2.26]
- HUWE1 (108156105): E3 ubiquitin-protein ligase HUWE1 isoform X1 [K10592; EC 2.3.2.26]
- hyd (108154071): E3 ubiquitin-protein ligase hyd isoform X1 [K10593; EC 2.3.2.26]
- HERC2 (108153076): probable E3 ubiquitin-protein ligase HERC2 [K10595; EC 2.3.2.26]
- Herc4 (108151200): probable E3 ubiquitin-protein ligase HERC4 isoform X1 [K10615; EC 2.3.2.26]
- Ube4A (108163586): ubiquitin conjugation factor E4 A [K10596; EC 2.3.2.27]
- Ube4B (108162418): ubiquitin conjugation factor E4 B [K10597; EC 2.3.2.27]
- STUB1 (108163009): STIP1 homology and U box-containing protein 1 isoform X2 [K09561; EC 2.3.2.27]
- 108159146: RING-type E3 ubiquitin-protein ligase PPIL2 [K10598; EC 5.2.1.8]
- 108159209: pre-mRNA-processing factor 19 [K10599; EC 2.3.2.27]
- 117193183: pre-mRNA-processing factor 19-like [K10599; EC 2.3.2.27]
- 108156980: RING finger protein 37 [K10600; EC 2.3.2.27]
- Cbl (108152690): E3 ubiquitin-protein ligase CBL-B-B [K04707; EC 2.3.2.27]
- park (108152308): E3 ubiquitin-protein ligase parkin [K04556; EC 2.3.2.31]
- sinah (108151597): probable E3 ubiquitin-protein ligase sinah [K04506; EC 2.3.2.27]
- sina (108151599): E3 ubiquitin-protein ligase sina [K04506; EC 2.3.2.27]
- Traf6 (108164693): TNF receptor-associated factor 6 [K03175; EC 2.3.2.27]
- Rchy1 (108163013): RING finger and CHY zinc finger domain-containing protein 1 [K10144; EC 2.3.2.27]
- 108159671: death-associated inhibitor of apoptosis 2 [K16060]
- 117193609: death-associated inhibitor of apoptosis 2-like [K16060]
- 117193610: death-associated inhibitor of apoptosis 2-like [K16060]
- 117193611: death-associated inhibitor of apoptosis 2-like [K16060]
- Diap1 (108152426): death-associated inhibitor of apoptosis 1 isoform X1 [K16061]
- 108151247: E3 SUMO-protein ligase PIAS1-like [K04706; EC 2.3.2.-]
- 108158665: E3 SUMO-protein ligase PIAS2 isoform X1 [K04706; EC 2.3.2.-]
- sip3 (108156660): E3 ubiquitin-protein ligase HRD1 [K10601; EC 2.3.2.27]
- Fancl (108156727): uncharacterized protein LOC108156727 [K10606; EC 2.3.2.27]
- Roc1b (108151726): RING-box protein 1B [K03868; EC 2.3.2.32]
- 108157979: RING-box protein 1-like [K03868; EC 2.3.2.32]
- 108158743: RING-box protein 1A-like [K03868; EC 2.3.2.32]
- Roc1a (108164784): RING-box protein 1A [K03868; EC 2.3.2.32]
- 108153344: cullin homolog 1 isoform X1 [K03347]
- 108160149: cullin homolog 1 [K03347]
- Cul1 (117188446): cullin homolog 1 [K03347]
- 108151861: S-phase kinase-associated protein 1-like [K03094]
- 108152309: E3 ubiquitin ligase complex SCF subunit sconC-like [K03094]
- 108153311: S-phase kinase-associated protein 1-like [K03094]
- 108153312: S-phase kinase-associated protein 1-like [K03094]
- 108153313: S-phase kinase-associated protein 1-like [K03094]
- 108153622: S-phase kinase-associated protein 1-like [K03094]
- 108154249: S-phase kinase-associated protein 1-like [K03094]
- 108154250: S-phase kinase-associated protein 1-like isoform X1 [K03094]
- 108154253: S-phase kinase-associated protein 1-like [K03094]
- 108159142: S-phase kinase-associated protein 1 [K03094]
- 108160760: S-phase kinase-associated protein 1 [K03094]
- 108161481: S-phase kinase-associated protein 1-like [K03094]
- 108161571: S-phase kinase-associated protein 1 [K03094]
- 108161623: S-phase kinase-associated protein 1-like [K03094]
- 108165516: S-phase kinase-associated protein 1-like [K03094]
- 117186555: S-phase kinase-associated protein 1-like [K03094]
- 117187123: S-phase kinase-associated protein 1-like isoform X1 [K03094]
- 117187124: S-phase kinase-associated protein 1-like [K03094]
- 117189121: S-phase kinase-associated protein 1-like [K03094]
- 117192712: S-phase kinase-associated protein 1-like [K03094]
- 117193794: S-phase kinase-associated protein 1-like [K03094]
- slmb (108155681): F-box/WD repeat-containing protein 11 [K03362]
- Skp2 (108156140): S-phase kinase-associated protein 2 [K03875]
- ago (108151341): F-box/WD repeat-containing protein 7 [K10260]
- Cul2 (108163162): cullin-2 [K03870]
- EloC (108160449): elongin-C [K03872]
- 117194028: elongin-C-like [K03872]
- EloB (108156547): elongin-B [K03873]
- 108159835: protein Vhl [K03871]
- Vhl (117187932): protein Vhl [K03871]
- Cul3 (108163286): cullin-3 isoform X2 [K03869]
- Keap1 (108155250): kelch-like ECH-associated protein 1B isoform X1 [K10456]
- RhoBTB (108152652): rho-related BTB domain-containing protein 1 isoform X1 [K07868]
- 108158849: cullin-4A [K10609]
- pic (108155996): DNA damage-binding protein 1 [K10610]
- abo (108162890): DET1 homolog [K10571]
- 108160032: RING-box protein 2 isoform X1 [K10611]
- 117185973: RING-box protein 2-like [K10611]
- Cul5 (108156854): cullin-5 [K10612]
- lmgA (108162096): anaphase-promoting complex subunit 11 [K03358]
- 108159118: LOW QUALITY PROTEIN: anaphase-promoting complex subunit 2 [K03349]
- 108159119: anaphase-promoting complex subunit 2-like [K03349]
- 108159822: cell division cycle protein 20 homolog [K03363]
- fzy (108161889): cell division cycle protein 20 homolog [K03363]
- fzr (108162100): fizzy-related protein homolog [K03364]
- 117187715: fizzy-related protein homolog [K03364]
- 117190732: fizzy-related protein homolog [K03364]
- shtd (108155930): anaphase-promoting complex subunit 1 [K03348]
- Cdc27 (108150957): cell division cycle protein 27 homolog [K03350]
- 108157382: anaphase-promoting complex subunit 4-like [K03351]
- APC4 (108158523): anaphase-promoting complex subunit 4 isoform X1 [K03351]
- ida (108152676): anaphase-promoting complex subunit 5 [K03352]
- Cdc16 (108156636): cell division cycle protein 16 homolog [K03353]
- APC7 (108164036): anaphase-promoting complex subunit 7 [K03354]
- 108163015: cell division cycle protein 23 homolog [K03355]
- 108159021: LOW QUALITY PROTEIN: anaphase-promoting complex subunit 10 [K03357]
- 117188296: anaphase-promoting complex subunit 10 [K03357]
- 117188297: anaphase-promoting complex subunit 10-like [K03357]
- 108159818: anaphase-promoting complex subunit 13 [K12456]
- 117187950: anaphase-promoting complex subunit 13-like [K12456]
- 108160430: anaphase-promoting complex subunit 15A [K25228]
